A KEGG organism pathway
Organism: Ahaetulla prasina (Asian vine snake) (Eukaryotes > Animals > Reptiles > Squamata)
Projected from a reference pathway through KEGG orthologs, so not all of it need apply to this organism.

[Genes]
* MCM5 (131202365): DNA replication licensing factor MCM5 [K02209; EC 5.6.2.3]
* MCM7 (131194089): DNA replication licensing factor MCM7 isoform X1 [K02210; EC 5.6.2.3]
* MCM4 (131195608): DNA replication licensing factor MCM4 [K02212; EC 5.6.2.3]
* POLA1 (131199851): DNA polymerase alpha catalytic subunit isoform X1 [K02320; EC 2.7.7.7]
* POLA2 (131186765): DNA polymerase alpha subunit B [K02321]
* POLE (131185499): DNA polymerase epsilon catalytic subunit A [K02324; EC 2.7.7.7]
* POLE2 (131188118): DNA polymerase epsilon subunit 2 isoform X1 [K02325; EC 2.7.7.7]
* POLE3 (131185946): DNA polymerase epsilon subunit 3 [K02326; EC 2.7.7.7]
* POLD1 (131198418): DNA polymerase delta catalytic subunit isoform X1 [K02327; EC 2.7.7.7]
* POLD2 (131203707): DNA polymerase delta subunit 2 [K02328]
* MCM2 (131192939): DNA replication licensing factor MCM2 [K02540; EC 5.6.2.3]
* MCM3 (131198336): DNA replication licensing factor MCM3 [K02541; EC 5.6.2.3]
* MCM6 (131203536): DNA replication licensing factor MCM6 isoform X1 [K02542; EC 5.6.2.3]
* PRIM1 (131192557): DNA primase small subunit [K02684; EC 2.7.7.102]
* PRIM2 (131195018): DNA primase large subunit [K02685]
* SSBP1 (131202396): single-stranded DNA-binding protein, mitochondrial [K03111]
* RNASEH1 (131195746): ribonuclease H1 [K03469; EC 3.1.26.4]
* POLD3 (131199842): DNA polymerase delta subunit 3 isoform X1 [K03504]
* POLE4 (131188418): DNA polymerase epsilon subunit 4 [K03506; EC 2.7.7.7]
* FEN1 (131184361): flap endonuclease 1 [K04799; EC 3.1.-.-]
* 131194142: probable flap endonuclease 1 homolog [K04799; EC 3.1.-.-]
* RPA1 (131188567): replication protein A 70 kDa DNA-binding subunit isoform X1 [K07466]
* RPA2 (131204704): replication protein A 32 kDa subunit [K10739]
* RPA3 (131197750): replication protein A 14 kDa subunit [K10740]
* DNA2 (131201071): DNA replication ATP-dependent helicase/nuclease DNA2 isoform X1 [K10742; EC 5.6.2.3, 3.1.-.-]
* RNASEH2A (131190120): ribonuclease H2 subunit A isoform X1 [K10743; EC 3.1.26.4]
* RNASEH2B (131196692): ribonuclease H2 subunit B [K10744]
* RNASEH2C (131186532): ribonuclease H2 subunit C [K10745]
* LIG1 (131197168): DNA ligase 1 [K10747; EC 6.5.1.1, 6.5.1.6, 6.5.1.7]
* RFC1 (131202916): replication factor C subunit 1 isoform X1 [K10754]
* RFC2 (131188783): replication factor C subunit 2 isoform X1 [K10755]
* RFC4 (131200430): replication factor C subunit 4 [K10755]
* RFC5 (131185719): replication factor C subunit 5 isoform X1 [K10756]
* RFC3 (131200059): replication factor C subunit 3 isoform X1 [K10756]

The pathway described above: DNA replication - Ahaetulla prasina (Asian vine snake)
KEGG pathway apri03030
Class: Genetic Information Processing > Replication and repair
